One subsystem of EMBL GEMs Aliifodinibius roseus DSM 21986, a genome-scale metabolic model of Aliifodinibius roseus DSM 21986: 25 reactions and 22 genes.
The model file names no subsystems; reactions are grouped by the subsystem or pathway that their identifiers have in BiGG, VMH, KEGG or MetaCyc, so a group may be only a fragment of its pathway.

1. Acetylornithine transaminase, EC 2.6.1.11
   N2-Acetyl-L-ornithine + 2-Oxoglutarate <-> N-Acetyl-L-glutamate 5-semialdehyde + L-Glutamate  (cytosol)
   Genes: WP_073060375.1 or WP_073067231.1

2. N-acetyl-g-glutamyl-phosphate reductase, EC 1.2.1.38
   N-Acetyl-L-glutamate 5-semialdehyde + NADP+ + Phosphate <-> N-Acetyl-L-glutamyl 5-phosphate + H+ + NADPH  (cytosol)
   Genes: WP_073060145.1 or WP_073067233.1

3. N-acetylornithine deacetylase
   N-Acetyl-L-glutamate 5-semialdehyde + H2O -> Acetate + L-Glutamate 5-semialdehyde  (cytosol)

4. L-glutamate 5-semialdehyde dehydratase (spontaneous)
   L-Glutamate 5-semialdehyde -> 1-Pyrroline-5-carboxylate + H+ + H2O  (cytosol)
   Genes: none (spontaneous)

5. 1-pyrroline-5-carboxylate dehydrogenase, EC 1.5.1.12
   1-Pyrroline-5-carboxylate + 2 H2O + NAD+ -> L-Glutamate + H+ + NADH  (cytosol)
   Genes: WP_073059179.1 or WP_073065507.1

6. N-acetylglutamate synthase, EC 2.3.1.1
   Acetyl-CoA + L-Glutamate -> N-Acetyl-L-glutamate + CoA + H+  (cytosol)
   Genes: WP_073067235.1

7. Acetylglutamate kinase, EC 2.7.2.8
   N-Acetyl-L-glutamate + ATP -> N-Acetyl-L-glutamyl 5-phosphate + ADP  (cytosol)
   Genes: WP_073060155.1

8. Pyrroline-5-carboxylate reductase, EC 1.5.1.2
   1-Pyrroline-5-carboxylate + 2 H+ + NADPH -> NADP+ + L-Proline  (cytosol)
   Genes: WP_073060162.1

9. Proline dehydrogenase, EC 1.5.99.8
   FAD + L-Proline -> 1-Pyrroline-5-carboxylate + FADH2 + H+  (cytosol)
   Genes: WP_073065507.1

10. Adenosylmethionine decarboxylase, EC 4.1.1.50
   S-Adenosyl-L-methionine + H+ -> S-Adenosylmethioninamine + CO2  (cytosol)

11. Spermidine synthase, EC 2.5.1.16
   S-Adenosylmethioninamine + Putrescine -> 5-Methylthioadenosine + H+ + Spermidine  (cytosol)
   Genes: WP_073067772.1

12. 5  methylthioadenosine phosphorylase, EC 2.4.2.28
   5-Methylthioadenosine + Phosphate -> Adenine + 5-Methylthio-5-deoxy-D-ribose 1-phosphate  (cytosol)

13. 5-methylthioribose-1-phosphate isomerase, EC 5.3.1.23
   5-Methylthio-5-deoxy-D-ribose 1-phosphate <-> 5-Methylthio-5-deoxy-D-ribulose 1-phosphate  (cytosol)
   Genes: WP_073060233.1

14. 5-Methylthio-5-deoxy-D-ribulose 1-phosphate dehydratase, EC 4.2.1.109
   5-Methylthio-5-deoxy-D-ribulose 1-phosphate -> H2O + 2,3-diketo-5-methylthio-1-phosphopentane  (cytosol)

15. 2,3-diketo-5-methylthio-1-phosphopentane degradation reaction
   3 H2O + 2 NAD+ + 2,3-diketo-5-methylthio-1-phosphopentane -> Formate + 4 H+ + 2 NADH + Phosphate + 2-keto-4-methylthiobutyrate  (cytosol)

16. Carbamoyl-phosphate synthase (glutamine-hydrolysing), EC 6.3.5.5
   2 ATP + L-Glutamine + H2O + Bicarbonate -> 2 ADP + Carbamoyl phosphate + L-Glutamate + 2 H+ + Phosphate  (cytosol)
   Genes: WP_073059600.1 or WP_073059602.1 or (WP_073059600.1 and WP_073059602.1)

17. Ornithine carbamoyltransferase, EC 2.1.3.3
   Carbamoyl phosphate + Ornithine <-> L-Citrulline + H+ + Phosphate  (cytosol)
   Genes: WP_073060151.1

18. Argininosuccinate synthase, EC 6.3.4.5
   L-Aspartate + ATP + L-Citrulline -> AMP + N(omega)-(L-Arginino)succinate + H+ + Diphosphate  (cytosol)
   Genes: WP_073060142.1

19. Argininosuccinate lyase, EC 4.3.2.1
   N(omega)-(L-Arginino)succinate <-> L-Arginine + Fumarate  (cytosol)
   Genes: WP_073060160.1

20. Ornithine transaminase, EC 2.6.1.13
   2-Oxoglutarate + Ornithine -> L-Glutamate + L-Glutamate 5-semialdehyde  (cytosol)
   Genes: WP_073059344.1 or WP_073060375.1 or WP_073067231.1

21. Putrescine Transaminase, EC 2.6.1.82
   2-Oxoglutarate + Putrescine -> 4-Aminobutanal + L-Glutamate  (cytosol)
   Genes: WP_073060375.1

22. Aminobutyraldehyde dehydrogenase, EC 1.2.1.3
   4-Aminobutanal + H2O + NAD+ -> 4-Aminobutanoate + 2 H+ + NADH  (cytosol)
   Genes: WP_084088171.1

23. 4-aminobutyrate transaminase, EC 2.6.1.19
   4-Aminobutanoate + 2-Oxoglutarate -> L-Glutamate + Succinic semialdehyde  (cytosol)
   Genes: WP_073059343.1

24. Succinate-semialdehyde dehydrogenase (NAD), EC 1.2.1.24
   H2O + NAD+ + Succinic semialdehyde -> 2 H+ + NADH + Succinate  (cytosol)
   Genes: WP_073060367.1 or WP_073062433.1 or WP_073068686.1

25. Succinate-semialdehyde dehydrogenase (NADP), EC 1.2.1.79
   H2O + NADP+ + Succinic semialdehyde -> 2 H+ + NADPH + Succinate  (cytosol)
   Genes: WP_073060367.1 or WP_073062433.1 or WP_073065507.1 or WP_073068686.1

Subsystem: Arginine and proline metabolism